Organism: Marchantia polymorpha
Source: MapMan bin assignment (MapMan store resource 538)

Genes assigned to this bin (1):
- mapoly0090s0083

MapMan bin: Protein biosynthesis > ribosome biogenesis > large ribosomal subunit (LSU) > LSU processome > 60S ribosomal subunit cytoplasmic maturation > maturation factor (GDP1)
Identifier: 17.1.2.2.3.7
Parent bin: Protein biosynthesis > ribosome biogenesis > large ribosomal subunit (LSU) > LSU processome > 60S ribosomal subunit cytoplasmic maturation
